MapMan bin: Cell wall organisation > hemicellulose > xylan > modification and degradation > O-acetyltransferase (RWA)
Species: Panicum hallii
Database: MapMan bin assignment (PLAZA 5.0)
Identifier: 21.2.2.2.1
Parent bin: Cell wall organisation > hemicellulose > xylan > modification and degradation

Genes assigned to this bin (3):
- Pahal.7G011900
- Pahal.9G487800
- Pahal.3G165400
